Organism: Flavobacterium lacus. Proteins placed by automatic annotation (unreviewed entries).

Member: dTDP-4-dehydrorhamnose 3,5-epimerase (EC 5.1.3.13). Genes: B0I10_103135 (A0A328X0K1)
  dTDP-4-dehydro-6-deoxy-alpha-D-glucose = dTDP-4-dehydro-beta-L-rhamnose [RHEA:16969]
Member: dTDP-4-dehydrorhamnose reductase (EC 1.1.1.133). Genes: B0I10_103136 (A0A328WWM5)
  dTDP-beta-L-rhamnose + NADP(+) = dTDP-4-dehydro-beta-L-rhamnose + NADPH + H(+) [RHEA:21796]

Pathway: dTDP-L-rhamnose biosynthesis (carbohydrate biosynthesis) in Flavobacterium lacus.
